Clusters of the STRING functional association network
Organism: Nelumbo nucifera

AP2/ERF transcription factor ERF/PTI6, and Beta-glucuronosyltransferase GlcAT14A/B/C: LOC104588365, LOC104588990, LOC104593744, LOC104599398, LOC104608216
Mixed, incl. Zinc finger, SIAH-type, and Vps55/LEPROT: LOC104588728, LOC104590973, LOC104591049, LOC104587777, LOC104597101, LOC104599149, LOC104604027, LOC104603751, LOC104604788, LOC104609177, LOC104610414, LOC104612481, LOC104608811, LOC104609077, LOC104610059, LOC104612066, LOC104613492, LOC104591338
Zinc finger, SIAH-type, and Calcyclin-binding Protein, CS domain: LOC104590973, LOC104591049, LOC104587777, LOC104597101, LOC104599149, LOC104604027, LOC104603751, LOC104604788, LOC104608811, LOC104610059, LOC104613492
Calcyclin-binding Protein, CS domain, and Negative regulation of response to water deprivation: LOC104590973, LOC104591049, LOC104608811, LOC104610059, LOC104613492
Vps55/LEPROT, and Uncharacterised protein family UPF0220: LOC104588728, LOC104610414, LOC104612481, LOC104612066, LOC104591338
Mixed, incl. Sphingoid catabolic process, and Serine/threonine phosphatases, family 2C, catalytic domain: LOC104587048, LOC104592790, LOC104591927, LOC104592526, LOC104592677, LOC104593923, LOC104591836, LOC104596373, LOC104598140, LOC104598538, LOC104597917, LOC104598091, LOC104598037, LOC104606130, LOC104609425, LOC104609724
Mixed, incl. Actin-fragmin kinase, catalytic, and Bap31/Bap29 transmembrane region: LOC104592790, LOC104591836, LOC104596373, LOC104598037, LOC104606130, LOC104609425
Sphingoid catabolic process, and Heavy-metal-associated, conserved site: LOC104591927, LOC104593923, LOC104598538, LOC104598091, LOC104609724
Mixed, incl. Late embryogenesis abundant protein At5g17165-like, and Domain of unknown function DUF4408: LOC104586640, LOC104590019, LOC104590026, LOC104596326, LOC104599761, LOC104601375, LOC104605671, LOC104605674, LOC104607383, LOC104610230, LOC104612601, LOC104612865, LOC104610189
Domain of unknown function DUF4408, and Intron splicing facilitator CRS1/CFM2/CFM3: LOC104586640, LOC104605671, LOC104610230, LOC104612601, LOC104610189
Late embryogenesis abundant protein At5g17165-like, and B-cell receptor-associated protein 29/31: LOC104596326, LOC104601375, LOC104605674, LOC104607383, LOC104612865
Solute-binding protein family 3/N-terminal domain of MltF, and NDRG: LOC104590092, LOC104586684, LOC104597449, LOC104594875, LOC104596623, LOC104596516, LOC104603790, LOC104604407, LOC104600765, LOC104604850, LOC104603791, LOC104605299, LOC104605390, LOC104606995, LOC104606824, LOC104604851, LOC104610827, LOC104603887, LOC104606823
Receptor family ligand binding region, and NDRG: LOC104586684, LOC104596623, LOC104596516, LOC104603790, LOC104604407, LOC104600765, LOC104604850, LOC104603791, LOC104605390, LOC104606824, LOC104604851, LOC104603887, LOC104606823
NDRG, and Receptor family ligand binding region: LOC104596623, LOC104603790, LOC104604407, LOC104600765, LOC104606824
Solute-binding protein family 3/N-terminal domain of MltF: LOC104586684, LOC104604850, LOC104605390, LOC104604851, LOC104606823
Zinc finger protein WIP, and Homeobox-leucine zipper protein GLABRA2/ANL2/PDF2/ATML1-like: LOC104590092, LOC104597449, LOC104594875, LOC104605299, LOC104610827
tRNA wobble uridine modification, and Synthesis of diphthamide-EEF2: LOC104589953, LOC104589277, LOC104586577, LOC104591610, LOC104591761, LOC104588007, LOC104589279, LOC104589280, LOC104592983, LOC104590673, LOC104594718, LOC104596772, LOC104592982, LOC104595540, LOC104599591, LOC104598981, LOC104601426, LOC104599311, LOC104601968, LOC104599712, LOC104604350, LOC104604110, LOC104602339, LOC104606171, LOC104603491, LOC104608332, LOC104608105, LOC104613304, LOC104599638, LOC104602820, LOC104611063, LOC104586959
Exostosin-like, and Dynein light intermediate chain binding: LOC104586170, LOC104587360, LOC104587145, LOC104587237, LOC104592100, LOC104590747, LOC104592663, LOC104589499, LOC104592517, LOC104589825, LOC104594314, LOC104590081, LOC104590259, LOC104594876, LOC104591872, LOC104592516, LOC104592738, LOC104593221, LOC104598129, LOC104595125, LOC104597530, LOC104595126, LOC104596394, LOC104600728, LOC104596968, LOC104597796, LOC104601605, LOC104603100, LOC104603962, LOC104601529, LOC104602241, LOC104602607, LOC104611348, LOC104611509, LOC104613044, LOC104613067, LOC104612722, LOC104612982, LOC104612533, LOC104591299, LOC104602390, LOC104598468, LOC104599167, LOC104608365
Exostosin-like, and Dynein light intermediate chain binding: LOC104586170, LOC104587360, LOC104587145, LOC104587237, LOC104592100, LOC104590747, LOC104589499, LOC104592517, LOC104589825, LOC104594314, LOC104590081, LOC104594876, LOC104591872, LOC104592516, LOC104592738, LOC104598129, LOC104595125, LOC104597530, LOC104595126, LOC104596394, LOC104600728, LOC104596968, LOC104597796, LOC104601605, LOC104603100, LOC104603962, LOC104601529, LOC104602241, LOC104602607, LOC104611348, LOC104613044, LOC104612722, LOC104612982, LOC104612533, LOC104591299, LOC104602390, LOC104598468, LOC104599167, LOC104608365
Exostosin-like: LOC104586170, LOC104587360, LOC104589499, LOC104592517, LOC104589825, LOC104590081, LOC104591872, LOC104592738, LOC104598129, LOC104597530, LOC104596968, LOC104601605, LOC104601529, LOC104602241, LOC104611348, LOC104612982, LOC104612533, LOC104598468, LOC104608365
Exostosin-like: LOC104587360, LOC104589499, LOC104589825, LOC104590081, LOC104591872, LOC104592738, LOC104598129, LOC104597530, LOC104596968, LOC104601529, LOC104611348, LOC104612982, LOC104612533, LOC104608365
Glycosyl transferase 64 domain, and Glucuronoxylan metabolic process: LOC104591872, LOC104592738, LOC104598129, LOC104596968, LOC104612982, LOC104608365
Lipid glycosylation, and Exostosin, GT47 domain: LOC104587360, LOC104589825, LOC104597530, LOC104601529, LOC104612533
Elongator holoenzyme complex, and Protein urmylation: LOC104589953, LOC104589277, LOC104586577, LOC104591610, LOC104589280, LOC104592983, LOC104590673, LOC104594718, LOC104592982, LOC104595540, LOC104598981, LOC104599311, LOC104604350, LOC104602339, LOC104608332, LOC104613304, LOC104599638, LOC104586959
Mixed, incl. Exostosin, GT47 domain, and Dynein light intermediate chain binding: LOC104587145, LOC104587237, LOC104590747, LOC104594314, LOC104594876, LOC104592516, LOC104595126, LOC104596394, LOC104600728, LOC104597796, LOC104603100, LOC104603962, LOC104602607, LOC104612722, LOC104591299, LOC104602390
Mixed, incl. Dynein light intermediate chain binding, and Exostosin, GT47 domain: LOC104594314, LOC104594876, LOC104592516, LOC104596394, LOC104603100, LOC104603962, LOC104602607, LOC104612722, LOC104591299, LOC104602390
Elongator holoenzyme complex: LOC104591610, LOC104592983, LOC104590673, LOC104594718, LOC104592982, LOC104595540, LOC104598981, LOC104599311, LOC104602339, LOC104613304, LOC104586959
Mixed, incl. Galactoside-binding lectin, and Cell wall pectin metabolic process: LOC104592516, LOC104596394, LOC104603962, LOC104602607, LOC104612722
Mixed, incl. Protein SODIUM POTASSIUM ROOT DEFECTIVE 1-3/ATX1, and Serine carboxypeptidases, histidine active site: LOC104586764, LOC104589496, LOC104588794, LOC104586758, LOC104589560, LOC104589941, LOC104591624, LOC104589650, LOC104593572, LOC104591120, LOC104593817, LOC104593910, LOC104594656, LOC104596176, LOC104592973, LOC104596697, LOC104599258, LOC104600082, LOC104597019, LOC104600398, LOC104599361, LOC104599990, LOC104600435, LOC104603797, LOC104606908, LOC104605904, LOC104611722, LOC104613414, LOC104610108, LOC104612696, LOC104611430, LOC104611385, LOC104613412, LOC104613413, LOC109113919
Mixed, incl. Protein SODIUM POTASSIUM ROOT DEFECTIVE 1-3/ATX1, and ABC transporter A: LOC104586764, LOC104589496, LOC104588794, LOC104586758, LOC104589941, LOC104591624, LOC104593572, LOC104591120, LOC104594656, LOC104596176, LOC104592973, LOC104596697, LOC104599258, LOC104600082, LOC104597019, LOC104599990, LOC104605904, LOC104612696, LOC104611385
Mixed, incl. Protein SODIUM POTASSIUM ROOT DEFECTIVE 1-3/ATX1, and Endolysosome: LOC104586764, LOC104589496, LOC104588794, LOC104589941, LOC104591624, LOC104593572, LOC104594656, LOC104596176, LOC104592973, LOC104596697, LOC104599258, LOC104600082, LOC104611385
Elongator holoenzyme complex: LOC104591610, LOC104592982, LOC104595540, LOC104599311, LOC104613304, LOC104586959
Mixed, incl. Endolysosome, and SLC35B1-4/HUT1: LOC104586764, LOC104593572, LOC104596176, LOC104599258, LOC104611385
Lipase, GDXG, putative histidine active site, and ZF-HD protein dimerisation region: LOC104589496, LOC104588794, LOC104591624, LOC104592973, LOC104596697
ABC transporter A, and Exostosin, GT47 domain: LOC104586758, LOC104591120, LOC104597019, LOC104599990, LOC104612696
Mixed, incl. Serine carboxypeptidases, histidine active site, and Response to chitin: LOC104589560, LOC104589650, LOC104593817, LOC104599361, LOC104600435, LOC104606908, LOC104611722, LOC104613414, LOC104610108, LOC104613412, LOC104613413, LOC109113919
Mixed, incl. Peptidase S8, subtilisin, Asp-active site, and Singlet oxygen-mediated programmed cell death: LOC104589560, LOC104589650, LOC104599361, LOC104611722, LOC109113919
Mixed, incl. Putative S-adenosyl-L-methionine-dependent methyltransferase, and Myb/SANT-like DNA-binding domain 4: LOC104585858, LOC104586239, LOC104589152, LOC104587439, LOC104585737, LOC104586320, LOC104590212, LOC104587882, LOC104588785, LOC104593055, LOC104594253, LOC104589869, LOC104590053, LOC104595098, LOC104594905, LOC104597293, LOC104596600, LOC104594561, LOC104598654, LOC104598288, LOC104595232, LOC104596157, LOC104596364, LOC104597175, LOC104597964, LOC104598051, LOC104601725, LOC104598145, LOC104598536, LOC104602530, LOC104598880, LOC104602328, LOC104602868, LOC104602869, LOC104602139, LOC104599640, LOC104599765, LOC104604955, LOC104605663, LOC104603308, LOC104606819, LOC104609003, LOC104609931, LOC104609911, LOC104608809, LOC104610410, LOC104606931, LOC104610814, LOC104611142, LOC104612883, LOC104612595, LOC104590137, LOC104610811, LOC104607551
Mixed, incl. Putative S-adenosyl-L-methionine-dependent methyltransferase, and Myb/SANT-like DNA-binding domain 4: LOC104585858, LOC104586239, LOC104587439, LOC104585737, LOC104586320, LOC104590212, LOC104587882, LOC104588785, LOC104593055, LOC104594253, LOC104589869, LOC104590053, LOC104595098, LOC104594905, LOC104597293, LOC104596600, LOC104594561, LOC104598654, LOC104595232, LOC104596157, LOC104596364, LOC104597175, LOC104597964, LOC104601725, LOC104598145, LOC104598536, LOC104598880, LOC104602328, LOC104599640, LOC104604955, LOC104603308, LOC104606819, LOC104609003, LOC104609931, LOC104609911, LOC104608809, LOC104610410, LOC104606931, LOC104610814, LOC104611142, LOC104612883, LOC104590137, LOC104610811, LOC104607551
Mixed, incl. Glycoprotein, and ADP-ribosylation factor GTPase-activating protein AGD11/12/13: LOC104585858, LOC104586239, LOC104587439, LOC104585737, LOC104586320, LOC104590212, LOC104588785, LOC104593055, LOC104589869, LOC104590053, LOC104595098, LOC104597293, LOC104594561, LOC104596157, LOC104596364, LOC104597175, LOC104597964, LOC104598145, LOC104598880, LOC104604955, LOC104603308, LOC104606819, LOC104609003, LOC104609911, LOC104608809, LOC104610410, LOC104606931, LOC104610814, LOC104611142, LOC104612883, LOC104590137, LOC104610811, LOC104607551
